EMBL GEMs Aureimonas phyllosphaerae L9 753 KACC 16231 DSM 25026: Cysteine Metabolism
Organism: Aureimonas phyllosphaerae L9 753 KACC 16231 DSM 25026
10 reactions and 19 genes.
The model file names no subsystems; reactions are grouped by the subsystem or pathway that their identifiers have in BiGG, VMH, KEGG or MetaCyc, so a group may be only a fragment of its pathway.

1. Alanyl aminopeptidase (cys-gly) (AMPTASECG), EC 3.4.13.18
   Cys-Gly + H2O -> L-Cysteine + Glycine  (cytosol)
   Genes: WP_090958189.1 or WP_090959840.1 or WP_090961658.1

2. Cysteine Desulfhydrase (CYSDS), EC 4.4.1.8
   L-Cysteine + H2O -> Hydrogen sulfide + Ammonium + Pyruvate  (cytosol)
   Genes: WP_090966003.1

3. Cysteine synthase (CYSS), EC 2.5.1.65
   O-Acetyl-L-serine + Hydrogen sulfide -> Acetate + L-Cysteine + H+  (cytosol)
   Genes: WP_090957992.1 or WP_090963748.1

4. Sulfate adenyltransferase (SADT2), EC 2.7.7.4
   ATP + GTP + H2O + Sulfate -> Adenosine 5'-phosphosulfate + GDP + Phosphate + Diphosphate  (cytosol)
   Genes: WP_090957917.1 or (WP_090963371.1 and WP_090963373.1) or (WP_090963371.1 and WP_090965006.1)

5. Adenylyl-sulfate kinase (ADSK), EC 2.7.1.25
   Adenosine 5'-phosphosulfate + ATP -> ADP + H+ + 3'-Phosphoadenylyl sulfate  (cytosol)
   Genes: WP_090963065.1

6. Phosphoadenylyl-sulfate reductase (thioredoxin) (PAPSR), EC 1.8.4.8
   3'-Phosphoadenylyl sulfate + Reduced thioredoxin -> 2 H+ + Adenosine 3',5'-bisphosphate + Sulfite + Oxidized thioredoxin  (cytosol)
   Genes: WP_055893715.1

7. 3',5'-bisphosphate nucleotidase (BPNT), EC 3.1.3.7
   H2O + Adenosine 3',5'-bisphosphate -> AMP + Phosphate  (cytosol)
   Genes: WP_090959999.1 or WP_090962869.1

8. Phosphoadenylyl-sulfate reductase (glutaredoxin) (PAPSR2), EC 1.8.4.8
   Glutaredoxin (reduced) + 3'-Phosphoadenylyl sulfate -> Glutaredoxin (oxidized) + 2 H+ + Adenosine 3',5'-bisphosphate + Sulfite  (cytosol)
   Genes: WP_090959587.1 or WP_090963595.1

9. Serine O-acetyltransferase (SERAT), EC 2.3.1.30
   Acetyl-CoA + L-Serine <-> O-Acetyl-L-serine + CoA  (cytosol)
   Genes: WP_090960143.1 or WP_090966035.1

10. O-acetyl-L-serine sulfhydrylase (SLCYSS), EC 2.5.1.47
   O-Acetyl-L-serine + Thiosulfate -> Acetate + S-Sulfo-L-cysteine  (cytosol)
   Genes: WP_090960534.1